Organism: Rattus norvegicus (translated from human by orthology)

Regulation collected from pathway and interaction resources:
Binding partners, no direction known: Dcn [HPRD, SPIKE; PMID 9252349, 16189514]

Target: Col14a1
Identifier: D3ZZT9